Organism: Berryella intestinalis. Proteins placed by automatic annotation (unreviewed entries).

Member: 6-carboxytetrahydropterin synthase (EC 4.1.2.50). Genes: JI75_05255 (A0A0A8B3U7)
  7,8-dihydroneopterin 3'-triphosphate + H2O = 6-carboxy-5,6,7,8-tetrahydropterin + triphosphate + acetaldehyde + 2 H(+) [RHEA:27966]
Member: 7-cyano-7-deazaguanine synthase (EC 6.3.4.20). Genes: queC (JI75_07795, A0A0A8BBS6)
  7-carboxy-7-carbaguanine + NH4(+) + 2 ATP = 7-cyano-7-carbaguanine + 2 AMP + 2 diphosphate + 2 H(+) [RHEA:27982]

Pathway: 7-cyano-7-deazaguanine biosynthesis (purine metabolism) in Berryella intestinalis.
